One subsystem of Path2Models BMID000000142423, a genome-scale metabolic model of Candidatus Blochmannia chromaiodes str. 640: 1 reaction and 4 genes.
The model assigns no subsystems; reactions are grouped by the KEGG pathway of their KEGG reaction, so a group may be only a fragment of its pathway. Arrows are two-way because the pipeline did not curate directions.

reaction | equation | compartment | EC | gene rule | PMID
Acetyl-CoA:carbon-dioxide ligase (ADP-forming) | H(+) + malonyl-CoA(5-) + ADP + phosphate <=> acetyl-CoA(4-) + ATP + bicarbonate | intracellular | 6.4.1.2 | BCHRO640_303 or BCHRO640_307 or BCHRO640_308 or BCHRO640_526 | -

Subsystem: Aflatoxin biosynthesis